A KEGG organism pathway
Organism: Burkholderia ambifaria AMMD (Prokaryotes > Bacteria > Betaproteobacteria > Burkholderia)
The steps and any description are KEGG's general ones. This genome's genes are matched to them by orthology.

[Reaction sequence 1]
Step 1: Acetyl-CoA + Oxaloacetate <=> Citrate. Citrate + CoA <=> Acetyl-CoA + H2O + Oxaloacetate (R00351, EC 2.3.3.1, 2.3.3.5). Catalysed by citrate synthase: Bamb_2582, Bamb_3316, Bamb_6374; 2-methylcitrate synthase: Bamb_4841.
Step 2: Citrate <=> Isocitrate. Citrate <=> cis-Aconitate + H2O (R01325, EC 4.2.1.3). Catalysed by aconitate hydratase: Bamb_3305; aconitate hydratase 2 / 2-methylisocitrate dehydratase: Bamb_5692. Then: Isocitrate <=> cis-Aconitate + H2O (R01900, EC 4.2.1.3). Catalysed by aconitate hydratase: Bamb_3305; aconitate hydratase 2 / 2-methylisocitrate dehydratase: Bamb_5692. Alternatively: Citrate <=> Isocitrate (R01324, EC 4.2.1.3). Catalysed by aconitate hydratase: Bamb_3305; aconitate hydratase 2 / 2-methylisocitrate dehydratase: Bamb_5692.
Step 3: Isocitrate => 2-Oxoglutarate. Isocitrate + NADP+ <=> Oxalosuccinate + NADPH + H+ (R01899, EC 1.1.1.42). Catalysed by isocitrate dehydrogenase: Bamb_2571, Bamb_2572. Then: Oxalosuccinate <=> 2-Oxoglutarate + CO2 (R00268, EC 1.1.1.42). Catalysed by isocitrate dehydrogenase: Bamb_2571, Bamb_2572. Alternatively: Isocitrate + NADP+ <=> 2-Oxoglutarate + CO2 + NADPH + H+ (R00267, EC 1.1.1.42). Catalysed by isocitrate dehydrogenase: Bamb_2571, Bamb_2572.
Step 4: 2-Oxoglutarate + Enzyme N6-(lipoyl)lysine => [Dihydrolipoyllysine-residue succinyltransferase] S-succinyldihydrolipoyllysine. 2-Oxoglutarate + Thiamin diphosphate <=> 3-Carboxy-1-hydroxypropyl-ThPP + CO2 (R00621, EC 1.2.4.2). Catalysed by 2-oxoglutarate dehydrogenase E1 component: Bamb_1390. Then: 3-Carboxy-1-hydroxypropyl-ThPP + Enzyme N6-(lipoyl)lysine <=> [Dihydrolipoyllysine-residue succinyltransferase] S-succinyldihydrolipoyllysine + Thiamin diphosphate (R03316, EC 1.2.4.2). Catalysed by 2-oxoglutarate dehydrogenase E1 component: Bamb_1390. Alternatively: 2-Oxoglutarate + Enzyme N6-(lipoyl)lysine <=> [Dihydrolipoyllysine-residue succinyltransferase] S-succinyldihydrolipoyllysine + CO2 (R01700, EC 1.2.4.2). Catalysed by 2-oxoglutarate dehydrogenase E1 component: Bamb_1390.
Step 5: [Dihydrolipoyllysine-residue succinyltransferase] S-succinyldihydrolipoyllysine <=> Succinyl-CoA + Enzyme N6-(dihydrolipoyl)lysine. Succinyl-CoA + Enzyme N6-(dihydrolipoyl)lysine <=> CoA + [Dihydrolipoyllysine-residue succinyltransferase] S-succinyldihydrolipoyllysine (R02570, EC 2.3.1.61). Catalysed by 2-oxoglutarate dehydrogenase E2 component (dihydrolipoamide succinyltransferase): Bamb_1391.
Step 6: Enzyme N6-(dihydrolipoyl)lysine <=> Enzyme N6-(lipoyl)lysine. Enzyme N6-(dihydrolipoyl)lysine + NAD+ <=> Enzyme N6-(lipoyl)lysine + NADH + H+ (R07618, EC 1.8.1.4). Catalysed by dihydrolipoyl dehydrogenase: Bamb_1126, Bamb_1392, Bamb_1974, Bamb_2172, Bamb_6503.
Step 7: Succinyl-CoA <=> Succinate. ATP + Succinate + CoA <=> ADP + Orthophosphate + Succinyl-CoA (R00405, EC 6.2.1.5). Catalysed by succinyl-CoA synthetase alpha subunit: Bamb_2695; succinyl-CoA synthetase beta subunit: Bamb_2696. Alternatively: Succinyl-CoA + Acetate <=> Acetyl-CoA + Succinate (R10343, EC 2.8.3.18). Catalysed by succinyl-CoA:acetate CoA-transferase: Bamb_3540.
Step 8: Succinate <=> Fumarate. Quinone + Succinate <=> Hydroquinone + Fumarate (R02164, EC 1.3.5.1). Catalysed by succinate dehydrogenase flavoprotein subunit: Bamb_3313; succinate dehydrogenase iron-sulfur subunit: Bamb_3314; succinate dehydrogenase cytochrome b subunit: Bamb_3311; succinate dehydrogenase membrane anchor subunit: Bamb_3312.
Step 9: Fumarate <=> (S)-Malate. (S)-Malate <=> Fumarate + H2O (R01082, EC 4.2.1.2). Catalysed by fumarate hydratase, class I: Bamb_2233; fumarate hydratase, class II: Bamb_0966.
Step 10: (S)-Malate => Oxaloacetate. (S)-Malate + NAD+ <=> Oxaloacetate + NADH + H+ (R00342, EC 1.1.1.37). Catalysed by malate dehydrogenase: Bamb_3309. Alternatively: (S)-Malate + Quinone <=> Oxaloacetate + Hydroquinone (R00361, EC 1.1.5.4). Catalysed by malate dehydrogenase (quinone): Bamb_5100.

[Reaction sequence 2]
Step 1: Pyruvate + Thiamin diphosphate => 2-(alpha-Hydroxyethyl)thiamine diphosphate. Pyruvate + Thiamin diphosphate <=> 2-(alpha-Hydroxyethyl)thiamine diphosphate + CO2 (R00014, EC 1.2.4.1). Catalysed by pyruvate dehydrogenase E1 component: Bamb_2174, Bamb_6501.
Step 2: 2-(alpha-Hydroxyethyl)thiamine diphosphate + Enzyme N6-(lipoyl)lysine <=> [Dihydrolipoyllysine-residue acetyltransferase] S-acetyldihydrolipoyllysine + Thiamin diphosphate (R03270, EC 1.2.4.1). Catalysed by pyruvate dehydrogenase E1 component: Bamb_2174, Bamb_6501.
Step 3: [Dihydrolipoyllysine-residue acetyltransferase] S-acetyldihydrolipoyllysine <=> Acetyl-CoA + Enzyme N6-(dihydrolipoyl)lysine. Acetyl-CoA + Enzyme N6-(dihydrolipoyl)lysine <=> CoA + [Dihydrolipoyllysine-residue acetyltransferase] S-acetyldihydrolipoyllysine (R02569, EC 2.3.1.12). Catalysed by pyruvate dehydrogenase E2 component (dihydrolipoyllysine-residue acetyltransferase): Bamb_1775, Bamb_2173, Bamb_6502.
  Alternative to steps 1-3: Pyruvate => Acetyl-CoA. Pyruvate + CoA + NAD+ <=> Acetyl-CoA + CO2 + NADH + H+ (R00209, EC 1.2.1.104). Catalysed by pyruvate dehydrogenase E1 component: Bamb_2174, Bamb_6501; dihydrolipoyl dehydrogenase: Bamb_1126, Bamb_1392, Bamb_1974, Bamb_2172, Bamb_6503; pyruvate dehydrogenase E2 component (dihydrolipoyllysine-residue acetyltransferase): Bamb_1775, Bamb_2173, Bamb_6502.
Step 4: Enzyme N6-(dihydrolipoyl)lysine <=> Enzyme N6-(lipoyl)lysine. Reaction R07618 (Bamb_1126, Bamb_1392, Bamb_1974, Bamb_2172, Bamb_6503), as in step 6 of reaction sequence 1.

[Further reactions]
  Oxaloacetate => Phosphoenolpyruvate. GTP + Oxaloacetate <=> GDP + Phosphoenolpyruvate + CO2 (R00431, EC 4.1.1.32). Catalysed by phosphoenolpyruvate carboxykinase (GTP): Bamb_3877.
  Oxaloacetate => Phosphoenolpyruvate. ITP + Oxaloacetate <=> IDP + Phosphoenolpyruvate + CO2 (R00726, EC 4.1.1.32). Catalysed by phosphoenolpyruvate carboxykinase (GTP): Bamb_3877.
  Pyruvate => Oxaloacetate. ATP + Pyruvate + HCO3- <=> ADP + Orthophosphate + Oxaloacetate (R00344, EC 6.4.1.1). Catalysed by pyruvate carboxylase: Bamb_5754.

[Compounds on the reference map, across all species]
Pyruvate; Acetyl-CoA; 2-Oxoglutarate; Oxaloacetate; Succinate; Thiamin diphosphate; Phosphoenolpyruvate; Succinyl-CoA; Fumarate; (S)-Malate; Citrate; Isocitrate; cis-Aconitate; 2-(alpha-Hydroxyethyl)thiamine diphosphate; Oxalosuccinate; 3-Carboxy-1-hydroxypropyl-ThPP; Enzyme N6-(lipoyl)lysine; Enzyme N6-(dihydrolipoyl)lysine; [Dihydrolipoyllysine-residue succinyltransferase] S-succinyldihydrolipoyllysine; [Dihydrolipoyllysine-residue acetyltransferase] S-acetyldihydrolipoyllysine

Name of this pathway: Citrate cycle (TCA cycle) - Burkholderia ambifaria AMMD
KEGG pathway bam00020
Class: Metabolism > Carbohydrate metabolism

The citrate cycle (TCA cycle, Krebs cycle) is an important aerobic pathway for the final steps of the oxidation of carbohydrates and fatty acids. The cycle starts with acetyl-CoA, the activated form of acetate, derived from glycolysis and pyruvate oxidation for carbohydrates and from beta oxidation of fatty acids. The two-carbon acetyl group in acetyl-CoA is transferred to the four-carbon compound of oxaloacetate to form the six-carbon compound of citrate. In a series of reactions two carbons in citrate are oxidized to CO2 and the reaction pathway supplies NADH for use in the oxidative phosphorylation and other metabolic processes. The pathway also supplies important precursor metabolites including 2-oxoglutarate. At the end of the cycle the remaining four-carbon part is transformed back to oxaloacetate. According to the genome sequence data, many organisms seem to lack genes for the full cycle, but contain genes for specific segments.

[Modules complete in this genome]
  Citrate cycle, first carbon oxidation, oxaloacetate => 2-oxoglutarate (M00010)
  Citrate cycle, second carbon oxidation, 2-oxoglutarate => oxaloacetate (M00011)
  Gluconeogenesis, oxaloacetate => fructose-6P (M00003)
  Citrate cycle (TCA cycle, Krebs cycle) (M00009)
  Pyruvate oxidation, pyruvate => acetyl-CoA (M00307)
  Methylcitrate cycle (M00982)

[Related pathways]
  Glycolysis / Gluconeogenesis; Ascorbate and aldarate metabolism; Fatty acid biosynthesis; Fatty acid degradation; Oxidative phosphorylation; Arginine biosynthesis; Alanine, aspartate and glutamate metabolism; Valine, leucine and isoleucine degradation; Tyrosine metabolism; D-Amino acid metabolism; Glyoxylate and dicarboxylate metabolism
